Organism: Anthoceros agrestis
Source: MapMan bin assignment (PLAZA 5.0)

Genes assigned to this bin (2):
- AagrBONN_evm.TU.Sc2ySwM_117.1083
- AagrBONN_evm.TU.Sc2ySwM_362.2943

MapMan bin: Protein modification > glycosylation > N-linked glycosylation > oligosaccharyl transferase (OST) complex > component STT3
Identifier: 18.1.1.5.7
Parent bin: Protein modification > glycosylation > N-linked glycosylation > oligosaccharyl transferase (OST) complex
